Vancomycin resistance - Lactobacillus taiwanensis
KEGG pathway lta01502
Organism: Lactobacillus taiwanensis (Prokaryotes > Bacteria > Bacilli > Lactobacillus)
The steps and any description are KEGG's general ones. This genome's genes are matched to them by orthology.
Class: Human Diseases > Drug resistance: antimicrobial

Genes:
  H1A07_00570: D-alanine--D-alanine ligase [K01921; EC 6.3.2.4]
  alr (H1A07_01445): alanine racemase [K01775; EC 5.1.1.1]
  H1A07_01430: UDP-N-acetylmuramoyl-tripeptide--D-alanyl-D-alanine ligase [K01929; EC 6.3.2.10]
  H1A07_05790: phospho-N-acetylmuramoyl-pentapeptide-transferase [K01000; EC 2.7.8.13]
  murG (H1A07_05780): undecaprenyldiphospho-muramoylpentapeptide beta-N-acetylglucosaminyltransferase [K02563; EC 2.4.1.227]
